RNA degradation - Pectinophora gossypiella (pink bollworm)
KEGG pathway pgw03018
Organism: Pectinophora gossypiella (pink bollworm) (Eukaryotes > Animals > Insects > Lepidoptera)
Genes are placed on KEGG's reference pathway by orthology. The organism may not use every step.
Class: Genetic Information Processing > Folding, sorting and degradation

The correct processing, quality control and turnover of cellular RNA molecules are critical to many aspects in the expression of genetic information. In eukaryotes, two major pathways of mRNA decay exist and both pathways are initiated by poly(A) shortening of the mRNA. In the 5' to 3' pathway, this is followed by decapping which then permits the 5' to 3' exonucleolytic degradation of transcripts. In the 3' to 5' pathway, the exosome, a large multisubunit complex, plays a key role. The exosome exists in archaeal cells, too. In bacteria, endoribonuclease E, a key enzyme involved in RNA decay and processing, organizes a protein complex called degradosome. RNase E or R interacts with the phosphate-dependent exoribonuclease polynucleotide phosphorylase, DEAD-box helicases, and additional factors in the RNA-degrading complex.

[Interactions and regulation (reference wiring, genes placed by orthology)]
PAN2 binds PAN3.
Pabp binds Tob.
Pabp activates PAN3 by binding.
Pabp activates 126366531 [CNOT7_8]/126366532 [CNOT7_8].

[Genes]
Dcps (126378148): m7GpppX diphosphatase [K12584; EC 3.6.1.59]
Csl4 (126377214): exosome complex component CSL4 [K07573]
Rrp4 (126381986): exosome complex component RRP4 [K03679]
Rrp40 (126372184): exosome complex component RRP40 [K03681]
126366078: exosome complex component RRP43-like [K12586]
126376668: exosome complex component MTR3-like isoform X1 [K12587]
Rrp42 (126376450): exosome complex component RRP42 [K12589]
Ski6 (126377594): exosome complex component RRP41 [K11600]
Rrp46 (126375325): exosome complex component RRP46-like [K12590]
126375326: exosome complex component RRP46-like [K12590]
Rrp45 (126366524): exosome complex component RRP45 [K03678]
Dis3 (126369859): exosome complex exonuclease RRP44 [K12585; EC 3.1.13.-]
Rrp6 (126380044): exosome component 10 [K12591; EC 3.1.13.-]
126373044: nuclear nucleic acid-binding protein C1D-like [K12592]
Mpp6 (126367160): M-phase phosphoprotein 6 [K12593]
126376547: non-canonical poly(A) RNA polymerase protein Trf4-1-like [K03514; EC 2.7.7.19]
Mtr4 (126372832): exosome RNA helicase MTR4 [K12598; EC 5.6.2.6]
tst (126374960): helicase SKI2W [K12599; EC 5.6.2.6]
126367725: tetratricopeptide repeat protein 37 [K12600]
126370714: WD repeat-containing protein 61-like [K12602]
126370715: WD repeat-containing protein 61-like [K12602]
twin (126370231): CCR4-NOT transcription complex subunit 6 isoform X1 [K12603; EC 3.1.13.4]
Not1 (126379896): CCR4-NOT transcription complex subunit 1 isoform X1 [K12604]
Rga (126379874): CCR4-NOT transcription complex subunit 2 isoform X1 [K12605]
Not3 (126372123): CCR4-NOT transcription complex subunit 3 isoform X1 [K12580]
Cnot4 (126377834): uncharacterized protein LOC126377834 isoform X1 [K10643; EC 2.3.2.27]
126366531: CCR4-NOT transcription complex subunit 7-like [K12581]
126366532: CCR4-NOT transcription complex subunit 7-like isoform X1 [K12581]
Rcd-1 (126380657): CCR4-NOT transcription complex subunit 9 [K12606]
Not10 (126375877): CCR4-NOT transcription complex subunit 10 [K12607]
Rhau (126373546): ATP-dependent DNA/RNA helicase DHX36-like [K14442; EC 5.6.2.6]
126367786: pre-piRNA 3'-exonuclease trimmer-like [K01148; EC 3.1.13.4]
Parn (126368702): poly(A)-specific ribonuclease PARN-like isoform X1 [K01148; EC 3.1.13.4]
Tob (126367500): protein Tob1 [K14443]
Pabp (126377731): polyadenylate-binding protein 1 [K13126]
PAN2 (126372046): PAN2-PAN3 deadenylation complex catalytic subunit PAN2 isoform X1 [K12571; EC 3.1.13.4]
PAN3 (126380233): PAN2-PAN3 deadenylation complex subunit PAN3 isoform X1 [K12572]
DCP1 (126371740): mRNA-decapping enzyme 1B [K12611; EC 3.-.-.-]
DCP2 (126370572): m7GpppN-mRNA hydrolase [K12613; EC 3.6.1.62]
me31B (126368570): ATP-dependent RNA helicase me31b [K12614; EC 5.6.2.7]
Edc3 (126374721): enhancer of mRNA-decapping protein 3 [K12615]
pcm (126367007): 5'-3' exoribonuclease 1 isoform X1 [K12618; EC 3.1.13.-]
Rat1 (126375241): 5'-3' exoribonuclease 2 homolog [K12619; EC 3.1.13.-]
LSm1 (126371365): U6 snRNA-associated Sm-like protein LSm1 [K12620]
126379289: U6 snRNA-associated Sm-like protein LSm2 [K12621]
LSm3 (126373621): U6 snRNA-associated Sm-like protein LSm3 [K12622]
126379630: U6 snRNA-associated Sm-like protein LSm4 [K12623]
126369006: U6 snRNA-associated Sm-like protein LSm5 [K12624]
126377624: U6 snRNA-associated Sm-like protein LSm6 [K12625]
LSm7 (126373597): U6 snRNA-associated Sm-like protein LSm7 [K12626]
126370328: U6 snRNA-associated Sm-like protein LSm8 [K12627]
Eno (126372073): enolase [K01689; EC 4.2.1.11]
126380513: enolase-like [K01689; EC 4.2.1.11]
PNPase (126375254): polyribonucleotide nucleotidyltransferase 1, mitochondrial [K00962; EC 2.7.7.8]
Pfk (126377600): ATP-dependent 6-phosphofructokinase isoform X1 [K00850; EC 2.7.1.11]
Hsc70-5 (126378850): heat shock 70 kDa protein cognate 5 [K04043]
126373802: heat shock protein 60A-like [K04077; EC 5.6.1.7]
126375071: 63 kDa chaperonin, mitochondrial-like [K04077; EC 5.6.1.7]

[Related pathways]
mRNA surveillance pathway
